C21-steroid hormone metabolism in Arenaria interpres

Class: Lipid metabolism. Proteins placed by automatic annotation (unreviewed entries).

Member: cholesterol monooxygenase (side-chain-cleaving) (EC 1.14.15.6). Genes: Cyp11a1_1 (AREINT_R14774, A0A7L0HSR3), Cyp11a1_0 (AREINT_R02355, A0A7L0HTW1)
  6 reduced [adrenodoxin] + cholesterol + 3 O2 + 6 H(+) = 4-methylpentanal + pregnenolone + 6 oxidized [adrenodoxin] + 4 H2O [RHEA:35739]
